# Mismatch repair - Aeromicrobium wangtongii
KEGG pathway awn03430
Organism: Aeromicrobium wangtongii (Prokaryotes > Bacteria > Actinomycetota > Aeromicrobium)
Genes are placed on KEGG's reference pathway by orthology. The organism may not use every step.
Class: Genetic Information Processing > Replication and repair

DNA mismatch repair (MMR) is a highly conserved biological pathway that plays a key role in maintaining genomic stability. MMR corrects DNA mismatches generated during DNA replication, thereby preventing mutations from becoming permanent in dividing cells. MMR also suppresses homologous recombination and was recently shown to play a role in DNA damage signaling. Defects in MMR are associated with genome-wide instability, predisposition to certain types of cancer including HNPCC, resistance to certain chemotherapeutic agents, and abnormalities in meiosis and sterility in mammalian systems. The Escherichia coli MMR pathway has been extensively studied and is well characterized. In E. coli, the mismatch-activated MutS-MutL-ATP complex licenses MutH to incise the nearest unmethylated GATC sequence. UvrD and an exonuclease generate a gap. This gap is filled by pol III and DNA ligase. The GATC sites are then methylated by Dam. Several human MMR proteins have been identified based on their homology to E. coli MMR proteins. These include human homologs of MutS and MutL. Although E. coli MutS and MutL proteins are homodimers, human MutS and MutL homologs are heterodimers. The role of hemimethylated dGATC sites as a signal for strand discrimination is not conserved from E. coli to human. Human MMR is presumed to be nick-directed in vivo, and is thought to discriminate daughter and template strands using a strand-specific nick.

Genes
- ligA (NQV15_12105): NAD-dependent DNA ligase LigA [K01972; EC 6.5.1.2]
- NQV15_02045: exonuclease domain-containing protein [K02337; EC 2.7.7.7]
- dnaE (NQV15_07045): DNA polymerase III subunit alpha [K02337; EC 2.7.7.7]
- dnaN (NQV15_00010): DNA polymerase III subunit beta [K02338; EC 2.7.7.7]
- holA (NQV15_05730): DNA polymerase III subunit delta [K02340; EC 2.7.7.7]
- NQV15_01475: DNA polymerase III subunit delta' [K02341; EC 2.7.7.7]
- NQV15_06790: DEDD exonuclease domain-containing protein [K02342; EC 2.7.7.7]
- NQV15_01140: DNA polymerase III subunit gamma and tau [K02343; EC 2.7.7.7]
- xseA (NQV15_04135): exodeoxyribonuclease VII large subunit [K03601; EC 3.1.11.6]
- NQV15_04130: exodeoxyribonuclease VII small subunit [K03602; EC 3.1.11.6]
- NQV15_13830: ATP-dependent DNA helicase UvrD2 [K03657; EC 5.6.2.4]
- NQV15_13845: ATP-dependent helicase [K03657; EC 5.6.2.4]
- pcrA (NQV15_14630): DNA helicase PcrA [K03657; EC 5.6.2.4]
